AGORA2 Bacillus amyloliquefaciens subsp amyloliquefaciens DC 12: Aminosugar metabolism
Organism: Bacillus amyloliquefaciens subsp amyloliquefaciens DC 12
13 reactions and 15 genes.

- N-acetyl-D-glucosamine 6-phosphate(2-) <=> N-Acetyl-D-glucosamine 1-phosphate in the cytosol. Phosphoacetylglucosamine Mutase (EC 5.4.2.3), encoded by g.207940.CDS.1014.
- N-Acetyl-D-glucosamine 1-phosphate + H+ + UTP => Diphosphate + UDP-N-acetyl-alpha-D-glucosamine(2-) in the cytosol. UDP-N-Acetylglucosamine Diphosphorylase (EC 2.7.7.23), encoded by g.207940.CDS.4081 and g.207940.CDS.4081.
- UDP-N-acetyl-alpha-D-glucosamine(2-) <=> UDP-N-acetyl-D-mannosamine in the cytosol. UDP-N-acetylglucosamine 2-epimerase (EC 5.1.3.14), encoded by g.207940.CDS.2708.
- UDP-N-acetyl-D-mannosamine + Undecaprenyl diphospho N-acetyl-glucosamine <=> N-Acetyl-beta-D-mannosaminyl-1,4-N-acetyl-D- glucosaminyldiphosphoundecaprenol + H+ + UDP in the cytosol. beta-1,4-N-acetylmannosaminyltransferase (EC 2.4.1.187), encoded by g.207940.CDS.2022.
- H2O + UDP-N-acetyl-alpha-D-glucosamine(2-) <=> N-acetyl-D-mannosamine + H+ + UDP in the cytosol. UDP-N-acetyl-D-glucosamine 2-epimerase (Hydrolysis) (EC 3.2.1.183, 5.1.3.14, 5.1.3.7), encoded by g.207940.CDS.2708.
- N-acetyl-D-mannosamine + H2O + Phosphoenolpyruvate => N-acetylneuraminate + phosphate in the cytosol. N-acetylneuraminate synthase (EC 2.5.1.56, 4.1.3.19), encoded by g.207940.CDS.2752.
- UDP-N-acetyl-alpha-D-glucosamine(2-) <=> UDP-N-acetyl-D-galactosamine(2-) in the cytosol. UDP-N-Acetylglucosamine 4-Epimerase (EC 5.1.3.7), encoded by g.207940.CDS.3508 or g.207940.CDS.286 or g.207940.CDS.2373.
- Phosphoenolpyruvate + UDP-N-acetyl-alpha-D-glucosamine(2-) <=> phosphate + UDP-N-acetyl-3-O-(1-carboxyvinyl)-D-glucosamine in the cytosol. UDP-N-acetylglucosamine 1-carboxyvinyltransferase (EC 2.5.1.7), encoded by g.207940.CDS.2124 or g.207940.CDS.2567.
- N-acetyl-D-glucosamine 6-phosphate(2-) + H2O => Acetate + D-Glucosamine 6-phosphate in the cytosol. N-Acetylglucosamine-6-Phosphate Deacetylase (EC 3.5.1.25), encoded by g.207940.CDS.2220.
- D-Glucosamine 6-phosphate + H2O => D-Fructose 6-phosphate + Ammonium in the cytosol. Glucosamine-6-Phosphate Deaminase (EC 3.5.99.6), encoded by g.207940.CDS.2319.
- D-Fructose 6-phosphate + L-glutamine => D-Glucosamine 6-phosphate + L-glutamate in the cytosol. Glutamine-Fructose-6-Phosphate Transaminase (EC 2.6.1.16), encoded by g.207940.CDS.3310.
- N,N-diacetylchitobiose + H2O <=> 2 N-acetyl-D-glucosamine in the cytosol. Hexosaminidase (EC 3.2.1.52), encoded by g.207940.CDS.3633.
- CDPglucose => CDP-4-dehydro-6-deoxy-D-glucose + H2O in the cytosol. CDPglucose 4,6-hydro-lyase (EC 4.2.1.45), encoded by g.207940.CDS.2246.

Genes: g.207940.CDS.1014, g.207940.CDS.2752, g.207940.CDS.2220, g.207940.CDS.3633, g.207940.CDS.2246, g.207940.CDS.2319, g.207940.CDS.3310, g.207940.CDS.2022, g.207940.CDS.2708, g.207940.CDS.3508, g.207940.CDS.286, g.207940.CDS.2373, g.207940.CDS.2124, g.207940.CDS.2567, g.207940.CDS.4081